Glycerophospholipid metabolism - Okeanomitos corallinicola
KEGG pathway ocf00564
Organism: Okeanomitos corallinicola (Prokaryotes > Bacteria > Cyanobacteriota > Okeanomitos)
Derived from the reference map by orthology, which does not show that the pathway is active here.
Only part of this genome's gene assignments is listed here.
Class: Metabolism > Lipid metabolism

Reactions
- sn-Glycerol 3-phosphate => 1-Acyl-sn-glycerol 3-phosphate. Acyl phosphate + sn-Glycerol 3-phosphate <=> 1-Acyl-sn-glycerol 3-phosphate + Orthophosphate (R12241, EC 2.3.1.275). Catalysed by acyl phosphate:glycerol-3-phosphate acyltransferase: plsY (WJM97_16945).
- CDP-diacylglycerol => Phosphatidylglycerophosphate. CDP-diacylglycerol + sn-Glycerol 3-phosphate <=> CMP + Phosphatidylglycerophosphate (R01801, EC 2.7.8.5). Catalysed by CDP-diacylglycerol---glycerol-3-phosphate 3-phosphatidyltransferase: pgsA (WJM97_08050).
